MapMan bin: RNA processing > organelle machinery > RNA modification > C-to-U RNA editing > PPR-type RNA editing factor activities > RNA editing factor (CRR2)
Species: Manihot esculenta
Database: MapMan bin assignment (MapMan store resource 540)
Identifier: 16.6.2.2.4.62
Parent bin: RNA processing > organelle machinery > RNA modification > C-to-U RNA editing > PPR-type RNA editing factor activities

Genes assigned to this bin (1):
- LOC122724481 (pentatricopeptide repeat-containing protein At3g46790, chloroplastic)
